GMP biosynthesis via salvage pathway in Secundilactobacillus similis DSM 23365 = JCM 2765

Class: Purine metabolism. Proteins placed by automatic annotation (unreviewed entries).

Sub-pathway: GMP from guanine
Step 1 of 1: hypoxanthine phosphoribosyltransferase (EC 2.4.2.8). Genes: FD14_GL001522 (A0A0R2EV45)
  IMP + diphosphate = hypoxanthine + 5-phospho-alpha-D-ribose 1-diphosphate [RHEA:17973]
  GMP + diphosphate = guanine + 5-phospho-alpha-D-ribose 1-diphosphate [RHEA:25424]
